Tricarboxylic acid cycle in Leptospirillum ferrooxidans C2-3

Class: Carbohydrate metabolism. Proteins placed by automatic annotation (unreviewed entries).

Sub-pathway: (S)-malate from fumarate
Step 1 of 1: fumarate hydratase (EC 4.2.1.2). Genes: fumC (LFE_0989, I0IN44)
  (S)-malate = fumarate + H2O [RHEA:12460]

Sub-pathway: isocitrate from oxaloacetate
Step 2 of 2: aconitate hydratase (EC 4.2.1.3). Genes: LFE_1805 (I0IQD5)
  citrate = D-threo-isocitrate [RHEA:10336]

Sub-pathway: succinate from succinyl-CoA (ligase route)
Step 1 of 1: succinate--CoA ligase (ADP-forming) (EC 6.2.1.5); succinate--CoA ligase (GDP-forming) (EC 6.2.1.4). Genes: sucD (LFE_1799, I0IQC9), sucC (LFE_1800, I0IQD0)
  succinate + ATP + CoA = succinyl-CoA + ADP + phosphate [RHEA:17661]
  GTP + succinate + CoA = succinyl-CoA + GDP + phosphate [RHEA:22120]

Not placed at a step:
Other members. Genes: LFE_1804 (I0IQD4)
